Tetrahydrofolate interconversion in Sciurus vulgaris

Class: One-carbon metabolism. Proteins placed by automatic annotation (unreviewed entries).

Member: glycine hydroxymethyltransferase (EC 2.1.2.1). Genes: SHMT1 (A0A8D2B2C5), SHMT2 (A0A8D2BFQ4)
  (6R)-5,10-methylene-5,6,7,8-tetrahydrofolate + glycine + H2O = (6S)-5,6,7,8-tetrahydrofolate + L-serine [RHEA:15481]
Member: methylenetetrahydrofolate reductase (NADPH) (EC 1.5.1.53); methylenetetrahydrofolate reductase [NAD(P)H] (EC 1.5.1.20). Genes: MTHFR (A0A8D2B330)
  (6S)-5-methyl-5,6,7,8-tetrahydrofolate + NADP(+) = (6R)-5,10-methylene-5,6,7,8-tetrahydrofolate + NADPH + H(+) [RHEA:19817]
Member: formate--tetrahydrofolate ligase (EC 6.3.4.3). Genes: MTHFD1L (A0A8D2CUH1)
  (6S)-5,6,7,8-tetrahydrofolate + formate + ATP = (6R)-10-formyltetrahydrofolate + ADP + phosphate [RHEA:20221]
Member: methenyltetrahydrofolate cyclohydrolase (EC 3.5.4.9); methylenetetrahydrofolate dehydrogenase (NADP(+)) (EC 1.5.1.5); formate--tetrahydrofolate ligase (EC 6.3.4.3). Genes: MTHFD1 (A0A8D2CK53)
  (6R)-5,10-methenyltetrahydrofolate + H2O = (6R)-10-formyltetrahydrofolate + H(+) [RHEA:23700]
  (6R)-5,10-methylene-5,6,7,8-tetrahydrofolate + NADP(+) = (6R)-5,10-methenyltetrahydrofolate + NADPH [RHEA:22812]
  (6S)-5,6,7,8-tetrahydrofolate + formate + ATP = (6R)-10-formyltetrahydrofolate + ADP + phosphate [RHEA:20221]
